L-methionine biosynthesis via de novo pathway in Methyloceanibacter stevinii

Class: Amino-acid biosynthesis. Proteins placed by automatic annotation (unreviewed entries).

Sub-pathway: L-homocysteine from O-succinyl-L-homoserine
Step 1 of 1. Genes: metZ (AUC70_00465, A0A1E3VVJ6)
  O-succinyl-L-homoserine + hydrogen sulfide = L-homocysteine + succinate [RHEA:27826]

Sub-pathway: L-homoserine from L-aspartate
Step 2 of 3: aspartate-semialdehyde dehydrogenase (EC 1.2.1.11). Genes: asd (AUC70_12060, A0A1E3VJ97)
  L-aspartate 4-semialdehyde + phosphate + NADP(+) = 4-phospho-L-aspartate + NADPH + H(+) [RHEA:24284]

Sub-pathway: O-acetyl-L-homoserine from L-homoserine
Step 1 of 1: homoserine O-acetyltransferase (EC 2.3.1.31). Genes: metX (AUC70_11470, A0A1E3VKI6)
  L-homoserine + acetyl-CoA = O-acetyl-L-homoserine + CoA [RHEA:13701]

Not placed at a step:
Other members. Genes: AUC70_06365 (A0A1E3VLC8)
